Translation factors in Haloprofundus halobius SEDH52

Genome GCF_020097835.1 (Euryarchaeota); 13 of 21 orthologous groups present.

- SUI1, Translation initiation factor 1 (eIF-1/SUI1) (COG0023): LAQ74_RS02280 (WP_224334546.1, 100 aa), LAQ74_RS16315 (WP_224333617.1, 97 aa)
- Efp, Translation elongation factor P (EF-P)/translation initiation factor 5A (eIF-5A) (COG0231): LAQ74_RS02395 (WP_224334596.1, 124 aa)
- InfA, Translation initiation factor IF-1 (COG0361): LAQ74_RS00065 (WP_224333744.1, 94 aa), LAQ74_RS08790 (WP_224332181.1, 96 aa), LAQ74_RS14365 (WP_224333217.1, 94 aa)
- FusA, Translation elongation factor EF-G, a GTPase (COG0480): LAQ74_RS12470 (WP_224332859.1, 726 aa)
- InfB, Translation initiation factor IF-2, a GTPase (COG0532): LAQ74_RS00030 (WP_224333737.1, 600 aa)
- SUI2, Translation initiation factor 2, alpha subunit (eIF-2alpha) (COG1093): LAQ74_RS10230 (WP_224332453.1, 266 aa)
- GCD2, Translation initiation factor 2B subunit, eIF-2B alpha/beta/delta family (COG1184): LAQ74_RS04190 (WP_224335384.1, 282 aa), LAQ74_RS16395 (WP_224333632.1, 423 aa)
- eRF1, Peptide chain release factor 1 (eRF1) (COG1503): LAQ74_RS01295 (WP_224333974.1, 297 aa), LAQ74_RS13045 (WP_224332968.1, 414 aa)
- GCD7, Translation initiation factor 2, beta subunit (eIF-2beta)/eIF-5 N-terminal domain (COG1601): LAQ74_RS02445 (WP_224334610.1, 201 aa), LAQ74_RS05290 (WP_224335772.1, 134 aa)
- TIF6, Translation initiation factor 6 (eIF-6) (COG1976): LAQ74_RS14520 (WP_224333245.1, 221 aa)
- EFB1, Translation elongation factor EF-1beta (COG2092): LAQ74_RS03885 (WP_224335270.1, 88 aa)
- TEF1, Translation elongation factor EF-1alpha (GTPase) (COG5256): LAQ74_RS03115 (WP_224334968.1, 422 aa), LAQ74_RS12485 (WP_224332862.1, 422 aa)
- GCD11, Translation initiation factor 2, gamma subunit (eIF-2gamma, GTPase) (COG5257): LAQ74_RS16545 (WP_224333661.1, 409 aa)
Not found in this genome: TufA (COG0050), Pth (COG0193), PrfA (COG0216), Tsf (COG0264), InfC (COG0290), PrfB (COG1186), SelB (COG3276), PrfC (COG4108)
